N-acetylmuramate degradation in Dolosigranulum pigrum ATCC 51524

Class: Amino-sugar metabolism. Proteins placed by automatic annotation (unreviewed entries).

Member: N-acetylmuramic acid 6-phosphate etherase (EC 4.2.1.126). Genes: murQ (HMPREF9703_01121, H3NEZ0)
  N-acetyl-D-muramate 6-phosphate + H2O = N-acetyl-D-glucosamine 6-phosphate + (R)-lactate [RHEA:26410]
